Organism: Jacana jacana. Proteins placed by automatic annotation (unreviewed entries).

Sub-pathway: L-homocysteine from S-adenosyl-L-homocysteine
Step 1 of 1: adenosylhomocysteinase (EC 3.13.2.1). Genes: Ahcya (JACJAC_R06410, A0A7L2Y976), Ahcyl1 (JACJAC_R12375, A0A7L2YJL2)
  S-adenosyl-L-homocysteine + H2O = L-homocysteine + adenosine [RHEA:21708]

Pathway: L-homocysteine biosynthesis (amino-acid biosynthesis) in Jacana jacana.
